Amino acids and related molecules in Chryseobacterium indologenes CI 885
Subsystem of EMBL GEMs Chryseobacterium indologenes CI 885, a genome-scale metabolic model of Chryseobacterium indologenes CI 885. It holds 10 reactions and 5 genes.
The model file names no subsystems; reactions are grouped by the subsystem or pathway that their identifiers have in BiGG, VMH, KEGG or MetaCyc, so a group may be only a fragment of its pathway.

reaction | equation | compartment | EC | gene rule | PMID
ARGN_1: Arginase | L-Arginine + H2O -> Urea + L Ornithine | cytosol | 3.5.3.1 | WP_062700270.1 | -
OCBT_1: Ornithine carbamoyltransferase | Carbamoyl phosphate + L Ornithine <-> L-Citrulline + H+ + Phosphate | cytosol | 2.1.3.3 | - | -
IG3PS_1: Imidazole glycerol 3 phosphate synthase | L-Glutamine + 5-[(5-phospho-1-deoxyribulos-1-ylamino)methylideneamino]-1-(5-phosphoribosyl)imidazole-4-carboxamide -> 5-Amino-1-(5-Phospho-D-ribosyl)imidazole-4-carboxamide + D-erythro-1-(Imidazol-4-yl)glycerol 3-phosphate + L-Glutamate + 2 H+ | cytosol | 2.4.2.-, 4.1.3.-, 4.3.2. | WP_062699720.1 | -
IZPN_1: Imidazolonepropionase | H2O + 4-Imidazolone-5-propanoate -> N-Formimidoyl-L-glutamate | cytosol | 3.5.2, 3.5.2.7 | WP_062702375.1 | -
MMSDHir: Methylmalonate semialdehyde dehydrogenase  acylating | CoA + NAD+ + S Methylmalonate semialdehyde -> CO2 + NADH + Propanoyl-CoA | cytosol | - | - | -
RHCYS: 5 deoxyribos 5 ylhomocysteinase | H2O + S-Ribosyl-L-homocysteine -> L-Homocysteine + D-Ribose | cytosol | 4.4.1.21 | - | -
SHSL3: O succinylhomoserine lyase  methanethiol | O-Succinyl-L-homoserine + Methanethiol -> H+ + L-Methionine + Succinate | cytosol | 4.2.99.9 | - | -
METSR_R2: L methionine R oxide  H2O2 | Hydrogen peroxide + L-Methionine -> H2O + L methionine R oxide | cytosol | - | WP_082377015.1 | -
METSR_R1: L methionine R oxide reductase  trdrd | Reduced thioredoxin + L methionine R oxide -> H2O + L-Methionine + Oxidized thioredoxin | cytosol | - | WP_082377015.1 | -
TRPAS1: Tryptophanase  L cysteine | L-Cysteine + H2O -> H+ + Hydrogen sulfide + Ammonium + Pyruvate | cytosol | 4.4.1.1, 4.4.1.28, 4.4.1.8 | WP_062696736.1 | -

Genes: WP_062700270.1, WP_062699720.1, WP_062702375.1, WP_082377015.1, WP_062696736.1